A KEGG organism pathway
Organism: Paenibacillus beijingensis (Prokaryotes > Bacteria > Bacilli > Paenibacillus)
Genes are placed on KEGG's reference pathway by orthology. The organism may not use every step.

[Reaction sequence 1]
(1) D-Glucose 1-phosphate => dTDP-glucose. dTTP + D-Glucose 1-phosphate <=> Diphosphate + dTDP-glucose (R02328, EC 2.7.7.24). Catalysed by glucose-1-phosphate thymidylyltransferase: VN24_01885, VN24_08440.
(2) dTDP-glucose => dTDP-4-oxo-6-deoxy-D-glucose. dTDP-glucose <=> dTDP-4-oxo-6-deoxy-D-glucose + H2O (R06513, EC 4.2.1.46). Catalysed by dTDP-glucose 4,6-dehydratase: VN24_08430.
(3) dTDP-4-oxo-6-deoxy-D-glucose <=> dTDP-4-dehydro-beta-L-rhamnose (R06514, EC 5.1.3.13). Catalysed by dTDP-4-dehydrorhamnose 3,5-epimerase: VN24_05900, VN24_08435.
(4) dTDP-4-dehydro-beta-L-rhamnose => dTDP-L-rhamnose. dTDP-L-rhamnose + NADP+ <=> dTDP-4-dehydro-beta-L-rhamnose + NADPH + H+ (R02777, EC 1.1.1.133). Catalysed by dTDP-4-dehydrorhamnose reductase: VN24_08425.

The pathway described above: Polyketide sugar unit biosynthesis - Paenibacillus beijingensis
KEGG pathway pbj00523
Class: Metabolism > Metabolism of terpenoids and polyketides

[Modules complete in this genome]
* dTDP-L-Rha biosynthesis, Glc-1P => dTDP-L-Rha (M00793)
